A KEGG organism pathway
Organism: Anas platyrhynchos (mallard) (Eukaryotes > Animals > Birds > Anseriformes)
Genes are placed on KEGG's reference pathway by orthology. The organism may not use every step.

Reaction sequence 1 (genes listed for only part of it):
1) Heparan sulfate <=> (GlcA)2 (GlcN)1 (GlcNAc)1 (LIdoA)1 (S)4. Heparan sulfate + H2O <=> Heparan sulfate + G13034 (R07811, EC 3.2.1.166, 3.2.1.-). Catalysed by heparanase: HPSE (101797825); heparanase 2: HPSE2 (101794162).
2) (GlcA)2 (GlcN)1 (GlcNAc)1 (LIdoA)1 (S)4 => (GlcA)2 (GlcN)1 (GlcNAc)1 (LIdoA)1 (S)3. G13034 + H2O <=> G13035 + Sulfate (R07812, EC 3.1.6.13). Catalysed by iduronate 2-sulfatase: IDS (101805206).
3) (GlcA)2 (GlcN)1 (GlcNAc)1 (LIdoA)1 (S)3 => (GlcA)2 (GlcN)1 (GlcNAc)1 (S)3. G13035 + H2O <=> G13036 + L-Iduronic acid (R07813, EC 3.2.1.76). Catalysed by L-iduronidase: IDUA (101792515).
4) (GlcA)2 (GlcN)1 (GlcNAc)1 (S)3 => (GlcA)2 (GlcN)1 (GlcNAc)1 (S)2. G13036 + H2O <=> G13037 + Sulfate (R07814, EC 3.10.1.1). Catalysed by N-sulfoglucosamine sulfohydrolase: SGSH (119713207).
5) (GlcA)2 (GlcN)1 (GlcNAc)1 (S)2 => (GlcA)2 (GlcNAc)2 (S)2. Acetyl-CoA + G13037 <=> CoA + G13038 (R07815, EC 2.3.1.78). Catalysed by heparan-alpha-glucosaminide N-acetyltransferase: HGSNAT (101798941).
6) (GlcA)2 (GlcNAc)2 (S)2 => (GlcA)2 (GlcNAc)1 (S)2. G13038 + H2O <=> G13039 + N-Acetyl-D-glucosamine (R07816, EC 3.2.1.50). Catalysed by alpha-N-acetylglucosaminidase: NAGLU (113839970), 119714087.
7) (GlcA)2 (GlcNAc)1 (S)2 => (GlcA)2 (GlcNAc)1 (S)1. Reaction R07817. No gene is listed for this step.
8) (GlcA)2 (GlcNAc)1 (S)1 => (GlcA)1 (GlcNAc)1 (S)1. G13040 + H2O <=> G09660 + D-Glucuronate (R07818, EC 3.2.1.31). Catalysed by beta-glucuronidase: GUSB (101793510).
9) (GlcA)1 (GlcNAc)1 (S)1 => (GlcA)1 (GlcNAc)1. G09660 + H2O <=> G02632 + Sulfate (R07819, EC 3.1.6.14). Catalysed by N-acetylglucosamine-6-sulfatase: GNS (101801092).

Reaction sequence 2 (genes listed for only part of it):
1) Keratan sulfate => (Gal)2 (GlcNAc)2 (S)3. Reaction R07805. No gene is listed for this step.
2) (Gal)2 (GlcNAc)2 (S)3 => (Gal)2 (GlcNAc)2 (S)2. G01945 + H2O <=> G01977 + Sulfate (R07806, EC 3.1.6.4). Catalysed by N-acetylgalactosamine-6-sulfatase: GALNS (101792596).
3) (Gal)2 (GlcNAc)2 (S)2 => (Gal)1 (GlcNAc)2 (S)2. G01977 + H2O <=> G13073 + D-Galactose (R07807, EC 3.2.1.23). Catalysed by beta-galactosidase: GLB1 (101797465).
4) (Gal)1 (GlcNAc)2 (S)2 => (Gal)1 (GlcNAc)2 (S)1. G13073 + H2O <=> G13074 + Sulfate (R07808, EC 3.1.6.14). Catalysed by N-acetylglucosamine-6-sulfatase: GNS.
5) (Gal)1 (GlcNAc)2 (S)1 => (Gal)1 (GlcNAc)1 (S)1. G13074 + H2O <=> G01391 + N-Acetyl-D-glucosamine (R07809, EC 3.2.1.52). Catalysed by hexosaminidase: HEXA (101797644), HEXB (101792945).
* Alternative to steps 4-5: (Gal)1 (GlcNAc)2 (S)2 => (Gal)1 (GlcNAc)1 (S)1. G13073 + H2O <=> G01391 + N-Acetyl-D-glucosamine 6-sulfate (R07810, EC 3.2.1.52). Catalysed by hexosaminidase: HEXA, HEXB.

Reaction sequence 3 (genes listed for only part of it):
1) Dermatan sulfate => (GalNAc)2 (GlcA)1 (LIdoA)1 (S)3. Reaction R07820. No gene is listed for this step.
2) (GalNAc)2 (GlcA)1 (LIdoA)1 (S)3 => (GalNAc)2 (GlcA)1 (LIdoA)1 (S)2. G13041 + H2O <=> G13042 + Sulfate (R07821, EC 3.1.6.13). Catalysed by iduronate 2-sulfatase: IDS.
3) (GalNAc)2 (GlcA)1 (LIdoA)1 (S)2 => (GalNAc)2 (GlcA)1 (S)2. G13042 + H2O <=> G12336 + L-Iduronic acid (R07822, EC 3.2.1.76). Catalysed by L-iduronidase: IDUA.
4) (GalNAc)2 (GlcA)1 (S)2 => (GalNAc)2 (GlcA)1 (S)1. G12336 + H2O <=> G13043 + Sulfate (R07823, EC 3.1.6.12). Catalysed by arylsulfatase B: ARSB (101802978).
5) (GalNAc)2 (GlcA)1 (S)1 => DWA-2. G13043 + H2O <=> DWA-2 + N-Acetylgalactosamine (R07824, EC 3.2.1.35). Catalysed by hyaluronoglucosaminidase: HYAL1 (101795794), HYAL2 (101800183), HYAL4 (101799286), SPAM1 (106014259), 101799098, HYAL3 (119718238).

Further reactions:
* (GalNAc)2 (GlcA)1 (S)2 => DWA-2. G12336 + H2O <=> DWA-2 + N-Acetylgalactosamine 4-sulfate (R07825, EC 3.2.1.35). Catalysed by hyaluronoglucosaminidase: HYAL1, HYAL2, HYAL4, SPAM1, 101799098, HYAL3.
* Hyaluronic acid => (GlcA)2 (GlcNAc)2. Hyaluronic acid + H2O <=> Hyaluronic acid + G00526 (R10905, EC 3.2.1.35). Catalysed by hyaluronoglucosaminidase: HYAL1, HYAL2, HYAL4, SPAM1, 101799098, HYAL3.
* (GlcA)2 (GlcNAc)2 => (GlcA)1 (GlcNAc)2. G00526 + H2O <=> G00711 + D-Glucuronate (R10830, EC 3.2.1.31). Catalysed by beta-glucuronidase: GUSB.

The pathway described above: Glycosaminoglycan degradation - Anas platyrhynchos (mallard)
KEGG pathway apla00531
Class: Metabolism > Glycan biosynthesis and metabolism

Modules complete in this genome:
* Dermatan sulfate degradation (M00076)
* Chondroitin sulfate degradation (M00077)
* Heparan sulfate degradation (M00078)
* Keratan sulfate degradation (M00079)
